Carbon fixation pathways in prokaryotes - Methanolobus mangrovi
KEGG pathway mmav00720
Organism: Methanolobus mangrovi (Prokaryotes > Archaea > Methanobacteriota > Methanolobus)
Genes are placed on KEGG's reference pathway by orthology. The organism may not use every step.
Class: Metabolism > Energy metabolism

Carbon fixation is an important pathway for autotrophs living in various environments. Plants and cyanobacteria fix CO2 as organic compounds using solar energy mainly by the reductive pentose phosphate cycle (also called Calvin cycle, Calvin-Benson cycle, or Calvin-Benson-Bassham cycle). There are, at least, five additional carbon fixation pathways known to exist in autotrophic bacteria and archaea, which differ in reducing compounds, energy source, and oxygen sensitivity of enzymes. (i) The reductive citric acid cycle (Arnon-Buchanan cycle) is found in microaerophiles and anaerobes, such as green sulfur bacteria. In one complete turn of this cycle, four molecules of CO2 are fixed by the enzymes that are sensitive to oxygen, resulting in the production of one molecule of oxaloacetate, which is itself an intermediate of the cycle. (ii) The reductive acetyl-CoA pathway (Wood-Ljungdahl pathway) is found in strictly anaerobic bacteria and archaea (Proteobacteria, Planctomycetes, Spirochaetes, and Euryarchaeota), some of which are methane-forming. A bifunctional enzyme, carbon monoxide dehydrogenase/acetyl-CoA synthase, catalyzes the reactions from CO2 to CO and from CO2 to a methyl group, and then to generate acetyl-CoA. (iii) The 3-hydroxypropionate bicycle is found in some green non-sulphur bacteria of the family Chloroflexaceae. In one complete turn of this bicycle, three molecules of bicarbonate are converted into one molecule of pyruvate. In addition, this bicycle provides the secondary benefit of useful intermediates for biosynthesis: acetyl-CoA, glyoxylate, and succinyl-CoA. (iv) The hydroxypropionate-hydroxybutyrate cycle is found in aerobic Crenarchaeota, Acidianus, Metallosphaera, and Sulfolobales. Some of the intermediates and the carboxylation reactions are the same as in the 3-hydroxypropionate bicycle. One complete turn of this cycle generates two molecules of acetyl-CoA, one of which is reutilized in the the cycle and the other is removed for cell material biosynthesis. (v) The dicarboxylate-hydroxybutyrate cycle was named after its intermediates: succinate (a kind of dicarboxylate) and hydroxybutyrate. This cycle has been found only in Ignicoccus hospitals, a strictly anaerobic hyperthermophilic archaea. Recent genome study suggests that this cycle may exist in Desulfurococcales (to which Ignicoccus belongs) and Thermoproteales (a taxon close to the origin of archaea). The first half of the cycle, from acetyl-CoA to succinate-CoA, corresponds to the reductive citric acid cycle and the latter half of the cycle, from succinate-CoA to two molecules of acetyl-CoA, corresponds to the hydroxypropionate-hydroxybutyrate cycle.

[Reductive citrate cycle (Arnon-Buchanan cycle) (module M00173, partly present)]
(1) Acetyl-CoA => Pyruvate. 2 Reduced ferredoxin + Acetyl-CoA + CO2 + 2 H+ <=> 2 Oxidized ferredoxin + Pyruvate + CoA (R01196, EC 1.2.7.1, 1.2.7.11). Catalysed by pyruvate ferredoxin oxidoreductase alpha subunit: RE476_09275, porA (RE476_10250); pyruvate ferredoxin oxidoreductase beta subunit: RE476_09270, porB (RE476_10245); pyruvate ferredoxin oxidoreductase delta subunit: porD (RE476_10255); pyruvate ferredoxin oxidoreductase gamma subunit: RE476_09280, RE476_10260; 2-oxoglutarate/2-oxoacid ferredoxin oxidoreductase subunit alpha: RE476_01355; 2-oxoglutarate/2-oxoacid ferredoxin oxidoreductase subunit beta: RE476_01360.
(2) Pyruvate => Phosphoenolpyruvate. ATP + Pyruvate + H2O <=> AMP + Phosphoenolpyruvate + Orthophosphate (R00199, EC 2.7.9.2). Catalysed by pyruvate, water dikinase: ppsA (RE476_04275). Alternatively: ATP + Pyruvate + Orthophosphate <=> AMP + Phosphoenolpyruvate + Diphosphate (R00206, EC 2.7.9.1). Catalysed by pyruvate, orthophosphate dikinase: ppdK (RE476_06080).
(3) Phosphoenolpyruvate => Oxaloacetate. Reaction R00345. No gene is listed for this step.
- Alternative to steps 2-3: Pyruvate => Oxaloacetate. ATP + Pyruvate + HCO3- <=> ADP + Orthophosphate + Oxaloacetate (R00344, EC 6.4.1.1). Catalysed by pyruvate carboxylase subunit A: RE476_06330; pyruvate carboxylase subunit B: oadA (RE476_06325).
(4) Oxaloacetate => (S)-Malate. (S)-Malate + NAD+ <=> Oxaloacetate + NADH + H+ (R00342, EC 1.1.1.37). Catalysed by malate dehydrogenase: mdh (RE476_11795).
(5) (S)-Malate <=> Fumarate. (S)-Malate <=> Fumarate + H2O (R01082, EC 4.2.1.2). Catalysed by fumarate hydratase subunit alpha: RE476_05725; fumarate hydratase subunit beta: RE476_05730.
(6) Fumarate <=> Succinate. Reaction R02164 or R00402. No gene is listed for this step.
(7) Succinate => Succinyl-CoA. Reaction R00405. No gene is listed for this step.
(8) Succinyl-CoA => 2-Oxoglutarate. 2 Reduced ferredoxin + Succinyl-CoA + CO2 + 2 H+ <=> 2 Oxidized ferredoxin + 2-Oxoglutarate + CoA (R01197, EC 1.2.7.11, 1.2.7.3). Catalysed by 2-oxoglutarate/2-oxoacid ferredoxin oxidoreductase subunit alpha: RE476_01355; 2-oxoglutarate/2-oxoacid ferredoxin oxidoreductase subunit beta: RE476_01360.
(9) 2-Oxoglutarate => Isocitrate. Isocitrate + NADP+ <=> 2-Oxoglutarate + CO2 + NADPH + H+ (R00267, EC 1.1.1.42). Catalysed by isocitrate dehydrogenase: RE476_06950.
(10) Isocitrate => cis-Aconitate. Isocitrate <=> cis-Aconitate + H2O (R01900, EC 4.2.1.3). Catalysed by aconitate hydratase: acnA (RE476_05055).
(11) cis-Aconitate => Citrate. Citrate <=> cis-Aconitate + H2O (R01325, EC 4.2.1.3). Catalysed by aconitate hydratase: acnA.
(12) Citrate => (3S)-Citryl-CoA. Reaction R01322. No gene is listed for this step.
(13) (3S)-Citryl-CoA => Oxaloacetate + Acetyl-CoA. Reaction R00354. No gene is listed for this step.

[Further reactions]
- Acetoacetyl-CoA => Acetyl-CoA. 2 Acetyl-CoA <=> CoA + Acetoacetyl-CoA (R00238, EC 2.3.1.9). Catalysed by acetyl-CoA C-acetyltransferase: RE476_09665.
- CO2 => CO. CO + H2O + 2 Oxidized ferredoxin <=> CO2 + 2 Reduced ferredoxin + 2 H+ (R07157, EC 1.2.7.4). Catalysed by anaerobic carbon-monoxide dehydrogenase catalytic subunit: cooS (RE476_10120).
- 10-Formyltetrahydrofolate => 5,10-Methenyltetrahydrofolate. 5,10-Methenyltetrahydrofolate + H2O <=> 10-Formyltetrahydrofolate + H+ (R01655, EC 3.5.4.9). Catalysed by methylenetetrahydrofolate dehydrogenase (NADP+) / methenyltetrahydrofolate cyclohydrolase: RE476_10550.
- 5,10-Methenyltetrahydrofolate => 5,10-Methylenetetrahydrofolate. 5,10-Methylenetetrahydrofolate + NADP+ <=> 5,10-Methenyltetrahydrofolate + NADPH (R01220, EC 1.5.1.5). Catalysed by methylenetetrahydrofolate dehydrogenase (NADP+) / methenyltetrahydrofolate cyclohydrolase: RE476_10550.
- 5,10-Methylenetetrahydrofolate => 5-Methyltetrahydrofolate. 5-Methyltetrahydrofolate + NAD+ <=> 5,10-Methylenetetrahydrofolate + NADH + H+ (R07168, EC 1.5.1.54). Catalysed by methylenetetrahydrofolate reductase (NADH): RE476_10535.
- CO + 5-Methyltetrahydrofolate => Acetyl-CoA + Tetrahydrofolate. Tetrahydrofolate + Acetyl-CoA <=> 5-Methyltetrahydrofolate + CoA + CO (R10243, EC 2.1.1.258, 2.3.1.169). Catalysed by acetyl-CoA decarbonylase/synthase, CODH/ACS complex subunit delta: cdhD (RE476_02145); acetyl-CoA decarbonylase/synthase, CODH/ACS complex subunit gamma: acsC (RE476_02150).
- Acetate => Acetyl-CoA. ATP + Acetate + CoA <=> AMP + Diphosphate + Acetyl-CoA (R00235, EC 6.2.1.1). Catalysed by acetyl-CoA synthetase: RE476_03220, acs (RE476_07550), RE476_09255, acs (RE476_10700).

[Compounds on the reference map, across all species]
CO2; Pyruvate; Acetyl-CoA; 2-Oxoglutarate; Acetate; Oxaloacetate; Succinate; Glyoxylate; Formate; Phosphoenolpyruvate; Malonyl-CoA; Succinyl-CoA; Propanoyl-CoA; Tetrahydrofolate; Fumarate; 5,10-Methylenetetrahydrofolate; (S)-Malate; Citrate; 3-Oxopropanoate; Acetyl phosphate; Succinate semialdehyde; 10-Formyltetrahydrofolate; CO; HCO3-; Isocitrate; Acetoacetyl-CoA; cis-Aconitate; 5-Methyltetrahydrofolate; 5,10-Methenyltetrahydrofolate; (3S)-Citryl-CoA; (S)-Methylmalonyl-CoA; Crotonoyl-CoA; Propenoyl-CoA; 4-Hydroxybutanoic acid; (3S)-Citramalyl-CoA; 3-Hydroxypropanoate; (S)-3-Hydroxybutanoyl-CoA; (R)-Methylmalonyl-CoA; L-Malyl-CoA; 3-Hydroxypropionyl-CoA; L-erythro-3-Methylmalyl-CoA; 2-Methylfumaryl-CoA; 4-Hydroxybutyryl-CoA; 3-Methylfumaryl-CoA

[Related pathways]
- Carbon fixation by Calvin cycle
